A KEGG organism pathway
Organism: Sphingomonas sanxanigenens (Prokaryotes > Bacteria > Alphaproteobacteria > Sphingomonas)
Genes are placed on KEGG's reference pathway by orthology. The organism may not use every step.

Reaction sequence 1
(1) Pyruvate => (S)-2-Acetolactate. (S)-2-Acetolactate + CO2 <=> 2 Pyruvate (R00226, EC 2.2.1.6). Catalysed by acetolactate synthase I/II/III large subunit: NX02_05575, NX02_06770, NX02_11275; acetolactate synthase I/III small subunit: NX02_05570.
(2) (S)-2-Acetolactate <=> 3-Hydroxy-3-methyl-2-oxobutanoic acid (R05071, EC 1.1.1.86). Catalysed by ketol-acid reductoisomerase: NX02_05565.
(3) 3-Hydroxy-3-methyl-2-oxobutanoic acid <=> (R)-2,3-Dihydroxy-3-methylbutanoate. (R)-2,3-Dihydroxy-3-methylbutanoate + NADP+ <=> 3-Hydroxy-3-methyl-2-oxobutanoic acid + NADPH + H+ (R04440, EC 1.1.1.86). Catalysed by ketol-acid reductoisomerase: NX02_05565.
* Alternative to steps 2-3: (S)-2-Acetolactate => (R)-2,3-Dihydroxy-3-methylbutanoate. (R)-2,3-Dihydroxy-3-methylbutanoate + NADP+ <=> (S)-2-Acetolactate + NADPH + H+ (R04439, EC 1.1.1.86). Catalysed by ketol-acid reductoisomerase: NX02_05565.
(4) (R)-2,3-Dihydroxy-3-methylbutanoate => 3-Methyl-2-oxobutanoic acid. (R)-2,3-Dihydroxy-3-methylbutanoate <=> 3-Methyl-2-oxobutanoic acid + H2O (R04441, EC 4.2.1.9). Catalysed by dihydroxy-acid dehydratase: NX02_26195.
(5) 3-Methyl-2-oxobutanoic acid => L-Valine. L-Valine + 2-Oxoglutarate <=> 3-Methyl-2-oxobutanoic acid + L-Glutamate (R01214, EC 2.6.1.42). Catalysed by branched-chain amino acid aminotransferase: NX02_01165, NX02_08455.
(6) New starting compound: 2-Oxobutanoate => (S)-2-Aceto-2-hydroxybutanoate. Pyruvate + 2-Oxobutanoate <=> (S)-2-Aceto-2-hydroxybutanoate + CO2 (R08648, EC 2.2.1.6). Catalysed by acetolactate synthase I/II/III large subunit: NX02_05575, NX02_06770, NX02_11275; acetolactate synthase I/III small subunit: NX02_05570.
(7) (S)-2-Aceto-2-hydroxybutanoate <=> (R)-3-Hydroxy-3-methyl-2-oxopentanoate (R05069, EC 1.1.1.86). Catalysed by ketol-acid reductoisomerase: NX02_05565.
(8) (R)-3-Hydroxy-3-methyl-2-oxopentanoate <=> (R)-2,3-Dihydroxy-3-methylpentanoate. (R)-2,3-Dihydroxy-3-methylpentanoate + NADP+ <=> (R)-3-Hydroxy-3-methyl-2-oxopentanoate + NADPH + H+ (R05068, EC 1.1.1.86). Catalysed by ketol-acid reductoisomerase: NX02_05565.
(9) (R)-2,3-Dihydroxy-3-methylpentanoate => (S)-3-Methyl-2-oxopentanoic acid. (R)-2,3-Dihydroxy-3-methylpentanoate <=> (S)-3-Methyl-2-oxopentanoic acid + H2O (R05070, EC 4.2.1.9). Catalysed by dihydroxy-acid dehydratase: NX02_26195.
(10) (S)-3-Methyl-2-oxopentanoic acid => L-Isoleucine. L-Isoleucine + 2-Oxoglutarate <=> (S)-3-Methyl-2-oxopentanoic acid + L-Glutamate (R02199, EC 2.6.1.42). Catalysed by branched-chain amino acid aminotransferase: NX02_01165, NX02_08455.

Reaction sequence 2
(1) 3-Methyl-2-oxobutanoic acid + Acetyl-CoA => alpha-Isopropylmalate. alpha-Isopropylmalate + CoA <=> Acetyl-CoA + 3-Methyl-2-oxobutanoic acid + H2O (R01213, EC 2.3.3.13). Catalysed by 2-isopropylmalate synthase: NX02_05530.
(2) alpha-Isopropylmalate <=> (2R,3S)-3-Isopropylmalate. alpha-Isopropylmalate <=> 2-Isopropylmaleate + H2O (R03968, EC 4.2.1.33). Catalysed by 3-isopropylmalate/(R)-2-methylmalate dehydratase large subunit: NX02_05845, NX02_13725; 3-isopropylmalate/(R)-2-methylmalate dehydratase small subunit: NX02_05835, NX02_13720. Then: (2R,3S)-3-Isopropylmalate <=> 2-Isopropylmaleate + H2O (R04001, EC 4.2.1.33). Catalysed by 3-isopropylmalate/(R)-2-methylmalate dehydratase large subunit: NX02_05845, NX02_13725; 3-isopropylmalate/(R)-2-methylmalate dehydratase small subunit: NX02_05835, NX02_13720.
(3) (2R,3S)-3-Isopropylmalate => 4-Methyl-2-oxopentanoate. (2R,3S)-3-Isopropylmalate + NAD+ <=> (2S)-2-Isopropyl-3-oxosuccinate + NADH + H+ (R04426, EC 1.1.1.85). Catalysed by 3-isopropylmalate dehydrogenase: NX02_08885. Then: 4-Methyl-2-oxopentanoate + CO2 <=> (2S)-2-Isopropyl-3-oxosuccinate (R01652). Non-enzymatic.

Reaction sequence 3 (genes listed for only part of it)
(1) Pyruvate => (R)-2-Methylmalate. Reaction R07399. No gene is listed for this step.
(2) (R)-2-Methylmalate => 2-Methylmaleate. (R)-2-Methylmalate <=> 2-Methylmaleate + H2O (R03896, EC 4.2.1.35). Catalysed by 3-isopropylmalate/(R)-2-methylmalate dehydratase large subunit: NX02_05845, NX02_13725; 3-isopropylmalate/(R)-2-methylmalate dehydratase small subunit: NX02_05835, NX02_13720.
(3) 2-Methylmaleate => D-erythro-3-Methylmalate. 2-Methylmaleate + H2O <=> D-erythro-3-Methylmalate (R03898, EC 4.2.1.35). Catalysed by 3-isopropylmalate/(R)-2-methylmalate dehydratase large subunit: NX02_05845, NX02_13725; 3-isopropylmalate/(R)-2-methylmalate dehydratase small subunit: NX02_05835, NX02_13720.
(4) D-erythro-3-Methylmalate => 2-Oxobutanoate. 2-Oxobutanoate + CO2 + NADH + H+ <=> D-erythro-3-Methylmalate + NAD+ (R00994, EC 1.1.1.85). Catalysed by 3-isopropylmalate dehydrogenase: NX02_08885.

Further reactions
* L-Threonine => 2-Oxobutanoate. L-Threonine <=> 2-Oxobutanoate + Ammonia (R00996, EC 4.3.1.19). Catalysed by threonine dehydratase: NX02_07760, NX02_16885, NX02_20580.
* 3-Methyl-2-oxobutanoic acid => L-Valine. L-Valine + H2O + NAD+ <=> 3-Methyl-2-oxobutanoic acid + Ammonia + NADH + H+ (R01434, EC 1.4.1.9). Catalysed by leucine dehydrogenase: NX02_11320.
* (S)-3-Methyl-2-oxopentanoic acid => L-Isoleucine. L-Isoleucine + NAD+ + H2O <=> (S)-3-Methyl-2-oxopentanoic acid + Ammonia + NADH + H+ (R02196, EC 1.4.1.9). Catalysed by leucine dehydrogenase: NX02_11320.
* L-Leucine <=> 4-Methyl-2-oxopentanoate. L-Leucine + H2O + NAD+ <=> 4-Methyl-2-oxopentanoate + Ammonia + NADH + H+ (R01088, EC 1.4.1.9). Catalysed by leucine dehydrogenase: NX02_11320.
* L-Leucine <=> 4-Methyl-2-oxopentanoate. L-Leucine + 2-Oxoglutarate <=> 4-Methyl-2-oxopentanoate + L-Glutamate (R01090, EC 2.6.1.42). Catalysed by branched-chain amino acid aminotransferase: NX02_01165, NX02_08455.

The pathway described above: Valine, leucine and isoleucine biosynthesis - Sphingomonas sanxanigenens
KEGG pathway ssan00290
Class: Metabolism > Amino acid metabolism

Modules complete in this genome
* Valine/isoleucine biosynthesis, pyruvate => valine / 2-oxobutanoate => isoleucine (M00019)
* Isoleucine biosynthesis, threonine => 2-oxobutanoate => isoleucine (M00570)
* Leucine biosynthesis, 2-oxoisovalerate => 2-oxoisocaproate (M00432)
